A KEGG organism pathway
Organism: Streptomyces nitrosporeus (Prokaryotes > Bacteria > Actinomycetota > Streptomyces)
Derived from the reference map by orthology, which does not show that the pathway is active here.

[Reactions]
- Daidzin => Daidzein. Daidzin + H2O <=> Daidzein + beta-D-Glucose (R13051, EC 3.2.1.21). Catalysed by beta-glucosidase: CP967_02860, CP967_09315; beta-glucosidase: CP967_05985, CP967_09235, CP967_09560, CP967_22195.
- Genistin => Genistein. Genistin + H2O <=> Genistein + beta-D-Glucose (R13052, EC 3.2.1.21). Catalysed by beta-glucosidase: CP967_02860, CP967_09315; beta-glucosidase: CP967_05985, CP967_09235, CP967_09560, CP967_22195.
- Isoquercitrin => Quercetin. Isoquercitrin + H2O <=> Quercetin + beta-D-Glucose (R13065, EC 3.2.1.21). Catalysed by beta-glucosidase: CP967_02860, CP967_09315; beta-glucosidase: CP967_05985, CP967_09235, CP967_09560, CP967_22195.
- Naringenin 7-O-beta-D-glucoside => Naringenin. Naringenin 7-O-beta-D-glucoside + H2O <=> Naringenin + beta-D-Glucose (R13081, EC 3.2.1.21). Catalysed by beta-glucosidase: CP967_02860, CP967_09315; beta-glucosidase: CP967_05985, CP967_09235, CP967_09560, CP967_22195.

This pathway is Degradation of flavonoids - Streptomyces nitrosporeus.
KEGG pathway snk00946
Class: Metabolism > Biosynthesis of other secondary metabolites
